# Cardiac muscle contraction - Gavialis gangeticus (Gharial)
KEGG pathway ggn04260
Organism: Gavialis gangeticus (Gharial) (Eukaryotes > Animals > Reptiles > Crocodylia)
Derived from the reference map by orthology, which does not show that the pathway is active here.
Class: Organismal Systems > Circulatory system

[Interactions and regulation (reference wiring, genes placed by orthology)]
- The complex of TRDN + 109298764 [ASPH]/109304915 [ASPH] + RYR2 binds CASQ2.
- Calcium cation binds TNNC1.
- TNNC1 binds TNNT2.
- TNNT2 binds TPM1 group (TPM1, TPM2, TPM3, TPM4).
- TPM1 group binds ACTC1/109298981 [ACTC1].
- ACTC1/109298981 [ACTC1] binds MYL2/MYL3/MYL4.
- Calcium cation dissociates from TNNC1.
- TNNT2 binds TNNC1.
- ACTC1/109298981 [ACTC1] dissociates from MYL2/MYL3/MYL4.

[Genes]
- CACNA1C (109296233): voltage-dependent L-type calcium channel subunit alpha-1C isoform X1 [K04850]
- CACNA1D (109288857): voltage-dependent L-type calcium channel subunit alpha-1D [K04851]
- CACNB1 (109290718): voltage-dependent L-type calcium channel subunit beta-1 isoform X1 [K04862]
- CACNB2 (109291344): voltage-dependent L-type calcium channel subunit beta-2 isoform X1 [K04863]
- CACNB4 (109301310): voltage-dependent L-type calcium channel subunit beta-4 [K04865]
- CACNA2D1 (109292184): voltage-dependent calcium channel subunit alpha-2/delta-1 isoform X1 [K04858]
- CACNA2D2 (109289208): voltage-dependent calcium channel subunit alpha-2/delta-2 isoform X1 [K04859]
- CACNA2D3 (109288856): voltage-dependent calcium channel subunit alpha-2/delta-3 [K04860]
- CACNA2D4 (109296229): voltage-dependent calcium channel subunit alpha-2/delta-4 isoform X1 [K04861]
- CACNG2 (109296066): voltage-dependent calcium channel gamma-2 subunit [K04867]
- CACNG3 (109294421): voltage-dependent calcium channel gamma-3 subunit [K04868]
- RYR2 (109304240): ryanodine receptor 2 [K04962]
- 109298764: aspartyl/asparaginyl beta-hydroxylase-like [K00476; EC 1.14.11.16]
- 109304915: aspartyl/asparaginyl beta-hydroxylase-like isoform X1 [K00476; EC 1.14.11.16]
- CASQ2 (109304827): calsequestrin-2 [K23445]
- TRDN (109299692): triadin [K23449]
- ATP2A2 (109290607): sarcoplasmic/endoplasmic reticulum calcium ATPase 2 isoform X1 [K05853; EC 7.2.2.10]
- ATP2A3 (109293477): sarcoplasmic/endoplasmic reticulum calcium ATPase 3 isoform X1 [K05853; EC 7.2.2.10]
- TNNC1 (109289233): troponin C, slow skeletal and cardiac muscles [K05865]
- TNNT2 (109295141): troponin T, cardiac muscle isoform X1 [K12045]
- TPM1 (109288326): tropomyosin alpha-1 chain [K10373]
- TPM2 (109297926): tropomyosin beta chain isoform X1 [K10374]
- TPM3 (109304925): tropomyosin alpha-3 chain isoform X1 [K09290]
- TPM4 (109295028): tropomyosin alpha-4 chain [K10375]
- ACTC1 (109298700): actin, alpha cardiac muscle 1 [K12314]
- 109298981: actin, aortic smooth muscle-like isoform X1 [K12314]
- MYL2 (109290663): myosin regulatory light chain 2, ventricular/cardiac muscle isoform [K10351]
- MYL3 (109291162): myosin light chain 3 [K12749]
- MYL4 (109302102): myosin light chain 4 [K12750]
- 109289290: cytochrome b-c1 complex subunit Rieske, mitochondrial [K00411; EC 7.1.1.8]
- CYTB (4178387): cytochrome b [K00412]
- 109289073: cytochrome b-c1 complex subunit 1, mitochondrial [K00414]
- 109286702: cytochrome b-c1 complex subunit 6, mitochondrial [K00416]
- 109305062: cytochrome b-c1 complex subunit 7 [K00417]
- 109289982: cytochrome b-c1 complex subunit 8 [K00418]
- 109290298: cytochrome b-c1 complex subunit 9 [K00419]
- 109294807: cytochrome b-c1 complex subunit 10 [K00420]
- COX3 (4178386): cytochrome c oxidase subunit III [K02262]
- COX1 (4178384): cytochrome c oxidase subunit I [K02256; EC 7.1.1.9]
- COX2 (4178385): cytochrome c oxidase subunit II [K02261]
- 109289424: cytochrome c oxidase subunit 4 isoform 1, mitochondrial [K02263]
- 109292524: cytochrome c oxidase subunit 4 isoform 1, mitochondrial isoform X1 [K02263]
- 109290917: cytochrome c oxidase subunit 5B, mitochondrial [K02265]
- 109290349: cytochrome c oxidase subunit 6A2, mitochondrial [K02266]
- 109305087: cytochrome c oxidase subunit 6C-2 isoform X1 [K02268]
- COX7A2L (109296799): cytochrome c oxidase subunit 7A-related protein, mitochondrial [K02270]
- 109299937: cytochrome c oxidase subunit 7A2, mitochondrial [K02270]
- 109300719: cytochrome c oxidase subunit 7B, mitochondrial [K02271]
- 109297263: cytochrome c oxidase subunit 7C, mitochondrial [K02272]
- SLC8A1 (109296682): sodium/calcium exchanger 1 isoform X1 [K05849]
- SLC8A3 (109298837): sodium/calcium exchanger 3 isoform X1 [K05849]
- SLC9A6 (109300601): sodium/hydrogen exchanger 6 [K12041]
- SLC9A7 (109302684): sodium/hydrogen exchanger 7 isoform X1 [K12041]
- ATP1A1 (109304290): sodium/potassium-transporting ATPase subunit alpha-1 [K01539; EC 7.2.2.13]
- ATP1B3 (109288154): sodium/potassium-transporting ATPase subunit beta-3 [K01540]
- ATP1B4 (109300772): protein ATP1B4 [K01540]
- ATP1B1 (109304310): sodium/potassium-transporting ATPase subunit beta-1 [K01540]
- SLC9A1 (109294195): sodium/hydrogen exchanger 1 [K05742]
